A KEGG organism pathway
Organism: Cherax quadricarinatus (Australian red claw crayfish) (Eukaryotes > Animals > other Arthropods > Crustaceans)
The steps and any description are KEGG's general ones. This genome's genes are matched to them by orthology.

Reactions:
Succinate + Quinone => Fumarate + Hydroquinone. Quinone + Succinate <=> Hydroquinone + Fumarate (R02164, EC 1.3.5.1). Catalysed by succinate dehydrogenase (ubiquinone) flavoprotein subunit: SdhA (128700281); succinate dehydrogenase (ubiquinone) iron-sulfur subunit: 128703370; succinate dehydrogenase (ubiquinone) membrane anchor subunit: SdhD (128701369).
Ubiquinone + NADH + H+ => Ubiquinol + NAD+. Ubiquinone + NADH + H+ + 4 H+ <=> Ubiquinol + NAD+ + 4 H+ (R11945, EC 7.1.1.2). Catalysed by NADH-ubiquinone oxidoreductase chain 1: 128705058, ND1 (17728541); NADH-ubiquinone oxidoreductase chain 2: ND2 (17728534); NADH-ubiquinone oxidoreductase chain 3: ND3 (17728518); NADH-ubiquinone oxidoreductase chain 4: ND4 (17728537); NADH-ubiquinone oxidoreductase chain 4L: ND4L (17728538); NADH-ubiquinone oxidoreductase chain 5: 138853349, ND5 (17728525); NADH-ubiquinone oxidoreductase chain 6: 138854152, ND6 (17728528); NADH dehydrogenase (ubiquinone) Fe-S protein 1: ND-75 (128698709), 128698779; NADH dehydrogenase (ubiquinone) Fe-S protein 2: ND-49 (128688776); NADH dehydrogenase (ubiquinone) Fe-S protein 3: ND-30 (128686672); NADH dehydrogenase (ubiquinone) Fe-S protein 7: 128706512; NADH dehydrogenase (ubiquinone) Fe-S protein 8: ND-23 (128700953); NADH dehydrogenase (ubiquinone) flavoprotein 1: 128688918; NADH dehydrogenase (ubiquinone) flavoprotein 2: ND-24 (128694754).
Ubiquinone + Succinate <=> Ubiquinol + Fumarate (R13223, EC 1.3.5.1). Catalysed by succinate dehydrogenase (ubiquinone) flavoprotein subunit: SdhA; succinate dehydrogenase (ubiquinone) iron-sulfur subunit: 128703370.

Other genes on the map:
ND-18 (128689322): NADH dehydrogenase [ubiquinone] iron-sulfur protein 4, mitochondrial [K03937]
ND-MLRQ (128689978): cytochrome c oxidase subunit NDUFA4 [K03948]
ND-13B (128689163): NADH dehydrogenase [ubiquinone] 1 alpha subcomplex subunit 5 [K03949]
128701855: NADH dehydrogenase [ubiquinone] 1 alpha subcomplex subunit 7 [K03951]
ND-39 (128685789): NADH dehydrogenase [ubiquinone] 1 alpha subcomplex subunit 9, mitochondrial [K03953]
ND-42 (128691644): NADH dehydrogenase [ubiquinone] 1 alpha subcomplex subunit 10, mitochondrial [K03954]
ND-ACP (128695641): acyl carrier protein, mitochondrial isoform X1 [K03955]
ND-B17.2 (128694884): NADH dehydrogenase [ubiquinone] 1 alpha subcomplex subunit 12 [K11352]
ND-B16.6 (128687281): NADH dehydrogenase [ubiquinone] 1 alpha subcomplex subunit 13 [K11353]
ND-B15 (128697617): NADH dehydrogenase [ubiquinone] 1 beta subcomplex subunit 4 [K03960]
ND-SGDH (128698085): NADH dehydrogenase [ubiquinone] 1 beta subcomplex subunit 5, mitochondrial isoform X1 [K03961]
ND-B18 (128688656): NADH dehydrogenase [ubiquinone] 1 beta subcomplex subunit 7 [K03963]
ND-B22 (128686372): NADH dehydrogenase [ubiquinone] 1 beta subcomplex subunit 9 [K03965]
ND-PDSW (128691728): NADH dehydrogenase [ubiquinone] 1 beta subcomplex subunit 10 [K03966]
128687799: NADH dehydrogenase [ubiquinone] 1 beta subcomplex subunit 11, mitochondrial-like [K11351]
128688011: NADH dehydrogenase [ubiquinone] 1 beta subcomplex subunit 11, mitochondrial-like [K11351]
128704688: NADH dehydrogenase [ubiquinone] 1 beta subcomplex subunit 11, mitochondrial [K11351]
ND-B14.5B (128697557): NADH dehydrogenase [ubiquinone] 1 subunit C2 isoform X1 [K03968]
128697373: cytochrome b-c1 complex subunit Rieske, mitochondrial-like [K00411; EC 7.1.1.8]
128697374: cytochrome b-c1 complex subunit Rieske, mitochondrial-like [K00411; EC 7.1.1.8]
CYTB (17728539): cytochrome b [K00412]
Cyt-c1 (128704997): cytochrome c1, heme protein, mitochondrial isoform X1 [K00413]
128705389: cytochrome b-c1 complex subunit 6, mitochondrial isoform X1 [K00416]
128700880: cytochrome b-c1 complex subunit 7 isoform X1 [K00417]
Cox10 (128686368): protoheme IX farnesyltransferase, mitochondrial [K02257; EC 2.5.1.141]
COX3 (17728516): cytochrome c oxidase subunit III [K02262]
COX1 (17728546): cytochrome c oxidase subunit I [K02256; EC 7.1.1.9]
COX2 (17728511): cytochrome c oxidase subunit II [K02261]
128687599: cytochrome c oxidase subunit 4 isoform 1, mitochondrial [K02263]
COX5A (128698722): cytochrome c oxidase subunit 5A, mitochondrial isoform X1 [K02264]
128686637: cytochrome c oxidase subunit 5B, mitochondrial [K02265]
128700036: cytochrome c oxidase subunit 6A, mitochondrial [K02266]
COX6B (128704249): cytochrome c oxidase subunit 6B2 [K02267]
128699965: cytochrome c oxidase subunit 6C-1 [K02268]
128703422: heme A synthase COX15 [K02259; EC 1.17.99.9]
128695836: cytochrome c [K08738]
blw (128703402): ATP synthase subunit alpha, mitochondrial [K02132]
ATPsynbeta (128704873): ATP synthase subunit beta, mitochondrial [K02133; EC 7.1.2.2]
ATPsyngamma (128702314): ATP synthase subunit gamma, mitochondrial [K02136]
ATPsyndelta (128697443): ATP synthase subunit delta, mitochondrial isoform X1 [K02134]
ATPsynO (128702447): ATP synthase subunit O, mitochondrial isoform X1 [K02137]
ATP6 (17728515): ATP synthase F0 subunit 6 [K02126]
ATPsynB (128699871): ATP synthase subunit b, mitochondrial [K02127]
ATPsynC (138851624): ATP synthase lipid-binding protein, mitochondrial [K02128]
ATPsynD (128687485): ATP synthase subunit d, mitochondrial [K02138]
ATPsynE (128697526): ATP synthase subunit e, mitochondrial [K02129]
ATPsynF (128704126): putative ATP synthase subunit f, mitochondrial isoform X1 [K02130]
128697579: ATP synthase subunit g, mitochondrial [K02140]
128697804: ATP synthase-coupling factor 6, mitochondrial [K02131]
ATP8 (17728514): ATP synthase F0 subunit 8 [K02125]
128704998: V-type proton ATPase catalytic subunit A [K02145; EC 7.1.2.2]
Vha55 (128700443): V-type proton ATPase subunit B [K02147]
Vha44 (128693012): V-type proton ATPase subunit C [K02148]
128701114: V-type proton ATPase subunit D-like [K02149]
128705933: V-type proton ATPase subunit D isoform X1 [K02149]
128695742: V-type proton ATPase subunit E-like isoform X1 [K02150]
128698522: V-type proton ATPase subunit E [K02150]
138853129: V-type proton ATPase subunit E-like [K02150]
Vha14-1 (128702157): V-type proton ATPase subunit F [K02151]
Vha13 (128698944): V-type proton ATPase subunit G [K02152]
VhaSFD (128703014): V-type proton ATPase subunit H isoform X1 [K02144]
128693724: V-type proton ATPase 116 kDa subunit a 1 [K02154]
128701343: V-type proton ATPase 116 kDa subunit a 1 isoform X1 [K02154]
128686934: V-type proton ATPase 16 kDa proteolipid subunit c [K02155]
128692097: V-type proton ATPase 16 kDa proteolipid subunit c [K02155]
128702036: V-type proton ATPase 21 kDa proteolipid subunit c'' [K03661]
VhaAC39-1 (128691917): V-type proton ATPase subunit d 1 [K02146]
128684905: V-type proton ATPase subunit e 2 [K02153]
128695918: V-type proton ATPase subunit e [K02153]
128698595: V-type proton ATPase subunit S1 [K03662]
128700695: phospholysine phosphohistidine inorganic pyrophosphate phosphatase isoform X2 [K11725; EC 3.6.1.1, 3.1.3.-]
Nurf-38 (128690200): inorganic pyrophosphatase isoform X1 [K11726; EC 3.6.1.1]

The pathway described above: Oxidative phosphorylation - Cherax quadricarinatus (Australian red claw crayfish)
KEGG pathway cqd00190
Class: Metabolism > Energy metabolism

Modules complete in this genome:
NADH:ubiquinone oxidoreductase, mitochondria (M00142)
Cytochrome bc1 complex respiratory unit (M00151)
V-type ATPase, eukaryotes (M00160)
